One subsystem of 293424.15 (emmamglass/bacterialvaginosis_interactions), a genome-scale metabolic model of uncultured Gardnerella sp.: 10 reactions and 5 genes.
The model file names no subsystems; reactions are grouped by the subsystem or pathway that their identifiers have in BiGG, VMH, KEGG or MetaCyc, so a group may be only a fragment of its pathway.
Identifiers like gva:HMPREF0424_0933 are KEGG genes, often of other species, which seem to stand in for this genome's matching genes.

reaction | equation | compartment | EC | gene rule | PMID
5-Methyltetrahydrofolate:Nad+ Oxidoreductase | NADH + H+ + 5-10-Methylenetetrahydrofolate <-> NAD + 5-Methyltetrahydrofolate | cytosol | 1.5.1.20 | gva:HMPREF0424_0933 | -
5,10-methylenetetrahydrofolate reductase (FADH)-(NADP) | NADPH + H+ + 5-10-Methylenetetrahydrofolate <-> NADP + 5-Methyltetrahydrofolate | cytosol | 1.5.1.20 | gva:HMPREF0424_0933 | -
10-Formyltetrahydrofolate:L-methionyl-tRNA N-formyltransferase | 10-Formyltetrahydrofolate + L-Methionyl-tRNA <-> Tetrahydrofolate + N-Formylmethionyl-tRNA + H+ | cytosol | 2.1.2.9 | tmr:Tmar_0918 or gva:HMPREF0424_0899 | -
5,6,7,8-Tetrahydrofolate:Nadp+ Oxidoreductase | Folate + 2 NADPH + 2 H+ <-> 2 NADP + Tetrahydrofolate | cytosol | 1.5.1.3 | gva:HMPREF0424_0405 | -
5,6,7,8-tetrahydrofolate:NADP+ oxidoreductase | NADP + Tetrahydrofolate <-> NADPH + H+ + Dihydrofolate | cytosol | 1.5.1.3 | gva:HMPREF0424_0405 | -
Dihydrofolate:NAD+ oxidoreductase | Dihydrofolate + NAD <-> NADH + H+ + Folate | cytosol | 1.5.1.3 | gva:HMPREF0424_0405 | -
5,6,7,8-Tetrahydrofolate:NAD+ oxidoreductase | 2 NAD + Tetrahydrofolate <-> 2 NADH + 2 H+ + Folate | cytosol | 1.5.1.3 | gva:HMPREF0424_0405 | -
Dihydrofolate:NADP+ oxidoreductase | NADP + Dihydrofolate <-> NADPH + H+ + Folate | cytosol | 1.5.1.3 | gva:HMPREF0424_0405 | -
5,6,7,8-Tetrahydrofolate:NAD+ oxidoreductase | NADH + H+ + Dihydrofolate <-> NAD + Tetrahydrofolate | cytosol | 1.5.1.3 | gva:HMPREF0424_0405 | -
Formate--Tetrahydrofolate Ligase | ATP + Formate + Tetrahydrofolate <-> ADP + Phosphate + 10-Formyltetrahydrofolate | cytosol | 6.3.4.3 | gva:HMPREF0424_1261 | -

Subsystem: One carbon pool by folate